Pathway: Renal cell carcinoma - Puma concolor (puma)
KEGG pathway pcoo05211
Organism: Puma concolor (puma) (Eukaryotes > Animals > Mammals > Carnivora)
The steps and any description are KEGG's general ones. This genome's genes are matched to them by orthology.
Class: Human Diseases > Cancer: specific types

## Interactions and regulation (reference wiring, genes placed by orthology)
CREBBP/EP300 binds HIF1A/EPAS1.
HIF1A/EPAS1 induces expression of SLC2A1, VEGFA, TGFB1/TGFB2/TGFB3, PDGFB and TGFA.
EGLN2/EGLN1/EGLN3 activates HIF1A/EPAS1.
ARNT binds HIF1A/EPAS1.
HGF activates MET.
MET activates GAB1 by phosphorylation.
MET activates GRB2.
GRB2 activates SOS2/SOS1.
GAB1 activates PIK3CD group (PIK3CD, PIK3CB, PIK3CA, PIK3R1, PIK3R3), CRK/CRKL, PTPN11/112848412 [PTPN11] and GRB2.
PTPN11/112848412 [PTPN11] acts indirectly on MAPK3/MAPK1.
MAPK3/MAPK1 activates ETS1 and JUN by phosphorylation.
CRK/CRKL activates RAPGEF1.
RAPGEF1 activates RAP1A/RAP1B.
PIK3CD group acts indirectly on AKT2/AKT3.
AKT2/AKT3 inhibits BAD.
BRAF/RAF1/ARAF activates MAP2K1/MAP2K2 by phosphorylation.
MAP2K1/MAP2K2 activates MAPK3/MAPK1 by phosphorylation.
RAC1 activates PAK1 group (PAK1, PAK2, PAK3, PAK5, PAK6).
CDC42 activates PAK1 group.
Fumarate inhibits EGLN2/EGLN1/EGLN3.

## Genes
PIK3CD (112848856): phosphatidylinositol 4,5-bisphosphate 3-kinase catalytic subunit delta isoform [K00922; EC 2.7.1.153]
PIK3CB (112849397): phosphatidylinositol 4,5-bisphosphate 3-kinase catalytic subunit beta isoform [K00922; EC 2.7.1.153]
PIK3CA (112849524): phosphatidylinositol 4,5-bisphosphate 3-kinase catalytic subunit alpha isoform [K00922; EC 2.7.1.153]
FH (112863184): fumarate hydratase, class II [K01679; EC 4.2.1.2]
BAD (112852108): bcl2-associated agonist of cell death [K02158]
PIK3R1 (112861619): phosphatidylinositol 3-kinase regulatory subunit alpha isoform X1 [K02649]
PIK3R3 (112868847): phosphoinositide-3-kinase regulatory subunit alpha/beta/delta [K02649]
ETS1 (112865457): protein C-ets-1 [K02678]
SOS2 (112855446): son of sevenless homolog 2 [K03099]
SOS1 (112864130): son of sevenless homolog 1 [K03099]
RBX1 (112863270): E3 ubiquitin-protein ligase RBX1 [K03868; EC 2.3.2.32]
CUL2 (112867260): cullin-2 isoform X1 [K03870]
VHL (112858302): von Hippel-Lindau disease tumor suppressor isoform X1 [K03871]
ELOC (112859773): elongin-C [K03872]
112862114: elongin-C-like [K03872]
ELOB (112853187): elongin-B [K03873]
112868166: elongin-B-like [K03873]
RAP1A (112848655): ras-related protein Rap-1A isoform X1 [K04353]
GRB2 (112864567): growth factor receptor-bound protein 2 isoform X1 [K04364]
BRAF (112866443): serine/threonine-protein kinase B-raf [K04365; EC 2.7.11.1]
RAF1 (112859466): RAF proto-oncogene serine/threonine-protein kinase isoform X1 [K04366; EC 2.7.11.1]
MAP2K1 (112855545): dual specificity mitogen-activated protein kinase kinase 1 [K04368; EC 2.7.12.2]
MAP2K2 (112852828): dual specificity mitogen-activated protein kinase kinase 2 [K04369; EC 2.7.12.2]
MAPK3 (112856394): mitogen-activated protein kinase 3 [K04371; EC 2.7.11.24]
MAPK1 (112870302): mitogen-activated protein kinase 1 [K04371; EC 2.7.11.24]
RAC1 (112859959): ras-related C3 botulinum toxin substrate 1 [K04392]
CDC42 (112872162): cell division control protein 42 homolog [K04393]
PAK1 (112865943): serine/threonine-protein kinase PAK 1 [K04409; EC 2.7.11.1]
PAK2 (112850498): serine/threonine-protein kinase PAK 2 [K04410; EC 2.7.11.1]
CRK (112854202): adapter molecule crk isoform X1 [K04438]
CRKL (112870314): crk-like protein [K04438]
JUN (112872218): transcription factor AP-1 [K04448]
AKT2 (112851313): RAC-beta serine/threonine-protein kinase [K04456; EC 2.7.11.1]
AKT3 (112863208): RAC-gamma serine/threonine-protein kinase [K04456; EC 2.7.11.1]
CREBBP (112853175): CREB-binding protein [K04498; EC 2.3.1.48]
EP300 (112863262): histone acetyltransferase p300 [K04498; EC 2.3.1.48]
MET (112866634): hepatocyte growth factor receptor [K05099; EC 2.7.10.1]
VEGFA (112862794): vascular endothelial growth factor A [K05448]
HGF (112866583): hepatocyte growth factor isoform X1 [K05460]
PAK3 (112871314): serine/threonine-protein kinase PAK 3 isoform X1 [K05733; EC 2.7.11.1]
PAK6 (112855361): serine/threonine-protein kinase PAK 6 isoform X1 [K05735; EC 2.7.11.1]
PAK5 (112868968): serine/threonine-protein kinase PAK 5 [K05736; EC 2.7.11.1]
RAPGEF1 (112849767): Rap guanine nucleotide exchange factor 1 [K06277]
CDKN1A (112862831): cyclin-dependent kinase inhibitor 1 [K06625]
112848412: tyrosine-protein phosphatase non-receptor type 11-like [K07293; EC 3.1.3.48]
PTPN11 (112870329): tyrosine-protein phosphatase non-receptor type 11 [K07293; EC 3.1.3.48]
SLC2A1 (112863407): solute carrier family 2, facilitated glucose transporter member 1 [K07299]
KRAS (112868012): GTPase KRas isoform X1 [K07827]
NRAS (112848478): GTPase NRas [K07828]
RAP1B (112863816): ras-related protein Rap-1b [K07836]
HIF1A (112855387): hypoxia-inducible factor 1-alpha [K08268]
TGFA (112869672): protransforming growth factor alpha [K08774]
ARAF (112870575): serine/threonine-protein kinase A-Raf [K08845; EC 2.7.11.1]
EPAS1 (112869635): endothelial PAS domain-containing protein 1 [K09095]
ARNT (112872033): aryl hydrocarbon receptor nuclear translocator isoform X1 [K09097]
TFE3 (112871049): transcription factor E3 [K09105]
EGLN2 (112851320): LOW QUALITY PROTEIN: egl nine homolog 2 [K09592; EC 1.14.11.29]
EGLN1 (112851497): LOW QUALITY PROTEIN: egl nine homolog 1 [K09592; EC 1.14.11.29]
EGLN3 (112856377): egl nine homolog 3 isoform X1 [K09592; EC 1.14.11.29]
GAB1 (112858472): GRB2-associated-binding protein 1 [K09593]
FLCN (112857111): folliculin [K09594]
PRCC (112851680): LOW QUALITY PROTEIN: proline-rich protein PRCC [K13105]
TGFB1 (112850697): transforming growth factor beta-1 [K13375]
TGFB2 (112864785): transforming growth factor beta-2 [K13376]
TGFB3 (112855350): transforming growth factor beta-3 [K13377]
PDGFB (112863445): platelet-derived growth factor subunit B [K17386]
